Carbapenem biosynthesis - Corynebacterium falsenii
KEGG pathway cfn00332
Organism: Corynebacterium falsenii (Prokaryotes > Bacteria > Actinomycetota > Corynebacterium)
Genes are placed on KEGG's reference pathway by orthology. The organism may not use every step.
Class: Metabolism > Biosynthesis of other secondary metabolites

Carbapenems are broad-spectrum beta-lactam antibiotics, which are often considered as the antibiotics of last resort. A naturally occurring carbapenem, thienamycin, was first discovered in Streptomyces cattleya. This diagram shows how a simple carbapenem, carbapenem-3-carboxylate, is synthesized from malonyl-CoA and pyrroline-5-carboxylate. For structurally complex carbapenems, such as thienamycin, olivanic acid, epi-thienamycin and carbapenems of the OA-6129 group, uncertainty remains about the mechanism and timing for the inversion of the C-5 carbapenam bridgehead, the desaturation of the C-2/C-3 bond and the attachment of the C-2 and C-6 side chains.

## Reactions
* L-Glutamate => L-Glutamyl 5-phosphate. ATP + L-Glutamate <=> ADP + L-Glutamyl 5-phosphate (R00239, EC 2.7.2.11). Catalysed by glutamate 5-kinase: CFAL_03315.
* L-Glutamyl 5-phosphate => L-Glutamate 5-semialdehyde. L-Glutamate 5-semialdehyde + Orthophosphate + NADP+ <=> L-Glutamyl 5-phosphate + NADPH + H+ (R03313, EC 1.2.1.41). Catalysed by glutamate-5-semialdehyde dehydrogenase: CFAL_03320.

## Compounds on the reference map, across all species
CoA; L-Glutamate; Malonyl-CoA; L-Cysteine; L-Proline; Pantetheine; Pantetheine 4'-phosphate; L-Glutamate 5-semialdehyde; L-Glutamyl 5-phosphate; (S)-1-Pyrroline-5-carboxylate; Thienamycin; (5R)-Carbapen-2-em-3-carboxylate; Epithienamycin E; (2S,5S)-trans-Carboxymethylproline; (3S,5S)-Carbapenam-3-carboxylic acid; 8-Dehydroxythienamycin; Northienamycin; OA-6129 B1; OA-6129 B2; N-Acetylthienamycin; Epithienamycin F; OA-6129 A; OA-6129 C; MM 4550; Deacetylepithienamycin F; C20817; C20818; C20819; 2,3-Dihydrothienamycin; C20821; C20822; C20823

## Related pathways
* Arginine and proline metabolism
